Human cytomegalovirus infection - Hylobates moloch (silvery gibbon)
KEGG pathway hmh05163
Organism: Hylobates moloch (silvery gibbon) (Eukaryotes > Animals > Mammals > Primates)
The steps and any description are KEGG's general ones. This genome's genes are matched to them by orthology.
Class: Human Diseases > Infectious disease: viral

Human cytomegalovirus (HCMV) is an enveloped, double-stranded DNA virus that is a member of beta-herpesvirus family. HCMV is best known for causing significant morbidity and mortality in immunocompromised populations. As with other herpesviruses, HCMV gB and gH/gL envelope glycoproteins are essential for virus entry. HCMV gB could activate the PDGFRA, and induce activation of the oncogenic PI3-K/AKT pathway. Though it is unlikely that HCMV by itself can act as an oncogenic factor, HCMV may have an oncomodulatory role, to catalyze an oncogenic process that has already been initiated. US28, one of the four HCMV-encoded vGPCRs (US27, US28, UL33 and UL78), also has a specific role in the oncomodulatory properties. In addition, HCMV has developed numerous mechanisms for manipulating the host immune system. The virally encoded US2, US3, US6 and US11 gene products all interfere with major histocompatibility complex (MHC) class I antigen presentation. HCMV encodes several immediate early (IE) antiapoptotic proteins (IE1, IE2, vMIA and vICA). These proteins might avoid immune clearance of infected tumor cells by cytotoxic lymphocytes and NK cells.

Interactions and regulation (reference wiring, genes placed by orthology)
- Key: -> activation, -| inhibition, => induced expression, =| repressed expression, --- binding, -+- dissociation, ..> indirect effect, -/- lost interaction, ... state change.
- PDGFRA -> PIK3CB group (PIK3CB, PIK3CA, PIK3CD, PIK3R1, PIK3R3, PIK3R2); GRB2
- GRB2 -> SOS1/SOS2
- SOS1/SOS2 -> HRAS/KRAS/NRAS
- HRAS/KRAS/NRAS -> RAF1
- RAF1 -> MAP2K1/MAP2K2/116814342 [MAP2K2] (phosphorylation)
- MAP2K1/MAP2K2/116814342 [MAP2K2] -> MAPK1/MAPK3 (phosphorylation)
- MAPK1/MAPK3 -> ELK1; SP1
- PIK3CB group -> Phosphatidylinositol-3,4,5-trisphosphate
- Phosphatidylinositol-3,4,5-trisphosphate -> AKT3/AKT2/AKT1
- AKT3/AKT2/AKT1 -> IKBKG/CHUK/IKBKB (phosphorylation)
- AKT3/AKT2/AKT1 -| the complex of TSC2 + TSC1
- the complex of TSC2 + TSC1 -| RHEB
- RHEB -> MTOR
- MTOR -| EIF4EBP1 (phosphorylation)
- MTOR -> RPS6KB2/RPS6KB1 (phosphorylation)
- IKBKG/CHUK/IKBKB -> NFKB1/RELA (indirect effect)
- EGFR -> GRB2
- EGFR -> PIK3CB group (indirect effect)
- the complex of ITGAV + ITGB3 -> SRC
- SRC -> RAC1 group (RAC1, RAC2, RAC3, 116480287 [RAC1])
- RAC1 group -| RHOA/116469279 [RHOA]
- the complex of RIPK1 + TRADD + TRAF5 + TRAF2 -> CHUK/IKBKB/IKBKG
- CHUK/IKBKB/IKBKG phosphorylates NFKBIA
- NFKBIA -+- NFKB1/RELA
- NFKB1/RELA => 116474482 [CCL2]; CCL5; CXCL8; IL6
- CGAS -> Cyclic GMP-AMP
- Cyclic GMP-AMP -> STING1
- STING1 -> TBK1
- TBK1 -> IRF3 (phosphorylation)
- IRF3 => 116458330 [IFNA] group (116458330 [IFNA], 116458331 [IFNA], 116458332 [IFNA], 116458527 [IFNA], 116458611 [IFNA], 116458660 [IFNA]); IFNB1
- IL1B -> IL1R1
- IL1R1 -> CHUK/IKBKB/IKBKG (indirect effect)
- GNB1 group (GNB1, GNB3, GNB5, GNG2, GNG3, GNG4, GNG5, GNG5B, GNG7, GNG8, GNG10, GNG11, GNG12, GNG13, GNGT1, GNGT2, 116463853 [GNB2], 116463857 [GNB2], 116457866 [GNG5], 116476763 [GNG5], 116477213 [GNG5]) -> PIK3CB group
- AKT3/AKT2/AKT1 -> CHUK/IKBKB/IKBKG (phosphorylation)
- GNAQ/GNA11 -> PLCB4 group (PLCB4, PLCB1, PLCB3, PLCB2)
- PLCB4 group -> D-myo-Inositol 1,4,5-trisphosphate; Diacylglycerol
- D-myo-Inositol 1,4,5-trisphosphate -> ITPR1/ITPR2/ITPR3
- Calcium cation -> CALML5 group (CALML5, CALML3, CALM3, CALML4, CALM2, CALM1, CALML6, 116466871 [CALM], 116467516 [CALM])
- CALML5 group --- PPP3CB group (PPP3CB, PPP3CC, PPP3CA, PPP3R2, PPP3R1)
- PPP3CB group -> NFATC1 group (NFATC1, NFATC2, NFATC3, NFATC4) (dephosphorylation)
- NFATC1 group => CXCL8; PTGS2
- PTGS2 -> Prostaglandin E2 (indirect effect)
- Prostaglandin E2 -> PTGER1 group (PTGER1, PTGER2, PTGER3, PTGER4)
- PTGER1 group -> 116463273 [GNAS] group (116463273 [GNAS], 116463274 [GNAS], 116463360 [GNAS], 116463361 [GNAS], 116812065 [GNAS]); GNAI3 group (GNAI3, GNAI1, GNAO1, 116464223 [GNAI], 116464225 [GNAI]); GNB1 group
- PIK3CB group -> AKT3/AKT2/AKT1 (indirect effect)
- AKT3/AKT2/AKT1 -| GSK3B
- GSK3B -| CTNNB1
- CTNNB1 => CCND1; MYC
- GNAI3 group -| ADCY1 group (ADCY1, ADCY2, ADCY3, ADCY4, ADCY5, ADCY6, ADCY7, ADCY8, ADCY9)
- ADCY1 group -> PRKACG/PRKACB/PRKACA (indirect effect)
- PRKACG/PRKACB/PRKACA -> CTNNB1 (indirect effect)
- 116463273 [GNAS] group -> ADCY1 group
- GNA12/GNA13 -> ARHGEF1 group (ARHGEF1, ARHGEF11, ARHGEF12, AKAP13, 116464494 [ARHGEF1])
- ARHGEF1 group -> RHOA/116469279 [RHOA]
- RHOA/116469279 [RHOA] -> ROCK1/ROCK2
- ROCK1/ROCK2 -> CTNNB1
- IL6 -> IL6R
- IL6R -> JAK1
- JAK1 -> STAT3
- STAT3 => CCND1; PTGS2; VEGFA
- GNB1 group -> PLCB4 group
- GNB1 group -> RHOA/116469279 [RHOA] (indirect effect)
- RHOA/116469279 [RHOA] -> MAP2K6 (indirect effect)
- MAP2K6 -> MAPK12 group (MAPK12, MAPK11, MAPK14, MAPK13)
- MAPK12 group -> CREB1 group (CREB1, ATF2, ATF4, CREB3L4, CREB3, CREB3L1, CREB3L3, CREB3L2, CREB5, 116810327 [ATF4], 116460313 [ATF6B]) (indirect effect)
- CXCL12 -> CXCR4
- CXCR4 -> GNB1 group
- PRKACG/PRKACB/PRKACA -> CREB1 group
- Calcium cation -> PRKCA/PRKCB/PRKCG
- PRKCA/PRKCB/PRKCG -> PTK2B (indirect effect)
- PTK2B -> the complex of PTK2 + CRK/CRKL + BCAR1 + PXN
- IL10RA/IL10RB -> JAK1
- the complex of TAP1/TAP2 + TAPBP --- the complex of 116464358 [PDIA3]/116464361 [PDIA3] + CALR
- the complex of 116464358 [PDIA3]/116464361 [PDIA3] + CALR --- 116459773 [MHC1] group (116459773 [MHC1], 116460053 [MHC1], 116460055 [MHC1], 116460058 [MHC1], 116460103 [MHC1])
- 116459773 [MHC1] group --- B2M
- 116458431 [CDKN2A] -| MDM2
- MDM2 -| TP53
- TP53 => CDKN1A
- CDKN1A -| the complex of CDK4/CDK6 + CCND1
- the complex of CDK4/CDK6 + CCND1 phosphorylates RB1
- RB1 -+- E2F1/E2F2/E2F3
- CCL5 -> CCR1/CCR3/CCR5
- 116458431 [CDKN2A] -| the complex of CDK4/CDK6 + CCND1
- FASLG -> FAS
- FAS -> FADD
- FADD -> CASP8
- CASP8 -> BID; CASP3
- BID -> BAX; BAK1/116813623 [BAK]
- BAK1/116813623 [BAK] -> 116471160 [CYC] group (116471160 [CYC], 116476907 [CYC], 116809676 [CYC], 116811446 [CYC], 116812987 [CYC])
- 116471160 [CYC] group -> CASP9
- CASP9 -> CASP3
- BAX -> 116471160 [CYC] group
- TRADD -> FADD

Genes
- PIK3CB (116462105): phosphatidylinositol 4,5-bisphosphate 3-kinase catalytic subunit beta isoform isoform X1 [K00922; EC 2.7.1.153]
- PIK3CA (116481263): phosphatidylinositol 4,5-bisphosphate 3-kinase catalytic subunit alpha isoform isoform X1 [K00922; EC 2.7.1.153]
- PIK3CD (116812889): phosphatidylinositol 4,5-bisphosphate 3-kinase catalytic subunit delta isoform isoform X1 [K00922; EC 2.7.1.153]
- CDK4 (116480850): cyclin-dependent kinase 4 [K02089; EC 2.7.11.22]
- CDK6 (116814109): cyclin-dependent kinase 6 isoform X1 [K02091; EC 2.7.11.22]
- CTNNB1 (116473623): catenin beta-1 isoform X1 [K02105]
- BAX (116478225): apoptosis regulator BAX isoform X3 [K02159]
- 116466871: calmodulin-1-like [K02183]
- 116467516: uncharacterized protein LOC116467516 [K02183]
- CALML5 (116474613): calmodulin-like protein 5 [K02183]
- CALML3 (116474621): calmodulin-like protein 3 [K02183]
- CALM3 (116478308): calmodulin-3 [K02183]
- CALML4 (116482339): calmodulin-like protein 4 isoform X1 [K02183]
- CALM2 (116483146): calmodulin-2 isoform X1 [K02183]
- CALM1 (116485193): calmodulin-1 isoform X2 [K02183]
- CALML6 (116813883): calmodulin-like protein 6 [K02183]
- CASP3 (116466067): caspase-3 isoform X1 [K02187; EC 3.4.22.56]
- FADD (116469121): FAS-associated death domain protein [K02373]
- NFKB1 (116483343): nuclear factor NF-kappa-B p105 subunit isoform X1 [K02580]
- PIK3R1 (116462749): phosphatidylinositol 3-kinase regulatory subunit alpha isoform X1 [K02649]
- PIK3R3 (116473104): phosphatidylinositol 3-kinase regulatory subunit gamma isoform X2 [K02649]
- PIK3R2 (116478691): phosphatidylinositol 3-kinase regulatory subunit beta [K02649]
- PRKCA (116483969): protein kinase C alpha type [K02677; EC 2.7.11.13]
- HRAS (116466571): GTPase HRas isoform X3 [K02833]
- RIPK1 (116459720): receptor-interacting serine/threonine-protein kinase 1 isoform X1 [K02861; EC 2.7.11.1]
- GSK3B (116466895): glycogen synthase kinase-3 beta isoform X1 [K03083; EC 2.7.11.26]
- SOS1 (116484062): son of sevenless homolog 1 isoform X1 [K03099]
- SOS2 (116484470): son of sevenless homolog 2 isoform X1 [K03099]
- TNF (116460115): tumor necrosis factor isoform X2 [K03156]
- TRADD (116471376): tumor necrosis factor receptor type 1-associated DEATH domain protein isoform X1 [K03171]
- TRAF2 (116475877): TNF receptor-associated factor 2 isoform X3 [K03173; EC 2.3.2.27]
- CCR1 (116473553): C-C chemokine receptor type 1 [K04176]
- CCR3 (116473551): C-C chemokine receptor type 3 isoform X1 [K04178]
- CCR5 (116472337): C-C chemokine receptor type 5 [K04180]
- CXCR4 (116462920): C-X-C chemokine receptor type 4 isoform X1 [K04189]
- PTGER1 (116478596): prostaglandin E2 receptor EP1 subtype [K04258]
- PTGER2 (116485006): prostaglandin E2 receptor EP2 subtype [K04259]
- PTGER3 (116469897): prostaglandin E2 receptor EP3 subtype isoform X1 [K04260]
- PTGER4 (116456558): prostaglandin E2 receptor EP4 subtype isoform X2 [K04261]
- PRKACG (116458418): LOW QUALITY PROTEIN: cAMP-dependent protein kinase catalytic subunit gamma [K04345; EC 2.7.11.11]
- PRKACB (116469844): cAMP-dependent protein kinase catalytic subunit beta isoform X1 [K04345; EC 2.7.11.11]
- PRKACA (116478588): cAMP-dependent protein kinase catalytic subunit alpha isoform X1 [K04345; EC 2.7.11.11]
- GNA12 (116810819): guanine nucleotide-binding protein subunit alpha-12 [K04346]
- GNG12 (116469917): guanine nucleotide-binding protein G(I)/G(S)/G(O) subunit gamma-12 [K04347]
- PPP3CB (116459475): serine/threonine-protein phosphatase 2B catalytic subunit beta isoform isoform X1 [K04348; EC 3.1.3.16]
- PPP3CC (116461844): serine/threonine-protein phosphatase 2B catalytic subunit gamma isoform isoform X1 [K04348; EC 3.1.3.16]
- PPP3CA (116483814): protein phosphatase 3 catalytic subunit alpha isoform X1 [K04348; EC 3.1.3.16]
- EGFR (116812436): epidermal growth factor receptor [K04361; EC 2.7.10.1]
- PDGFRA (116467343): platelet-derived growth factor receptor alpha [K04363; EC 2.7.10.1]
- GRB2 (116484153): growth factor receptor-bound protein 2 [K04364]
- RAF1 (116466754): RAF proto-oncogene serine/threonine-protein kinase isoform X1 [K04366; EC 2.7.11.1]
- MAP2K1 (116482295): dual specificity mitogen-activated protein kinase kinase 1 [K04368; EC 2.7.12.2]
- MAP2K2 (116483548): dual specificity mitogen-activated protein kinase kinase 2 [K04369; EC 2.7.12.2]
- 116814342: dual specificity mitogen-activated protein kinase kinase 2-like [K04369; EC 2.7.12.2]
- MAPK1 (116459126): mitogen-activated protein kinase 1 [K04371; EC 2.7.11.24]
- MAPK3 (116470222): mitogen-activated protein kinase 3 [K04371; EC 2.7.11.24]
- ATF4 (116458613): cyclic AMP-dependent transcription factor ATF-4 [K04374]
- 116810327: cyclic AMP-dependent transcription factor ATF-4 [K04374]
- ELK1 (116465188): ETS domain-containing protein Elk-1 [K04375]
- MYC (116813588): myc proto-oncogene protein [K04377]
- IL1R1 (116483372): interleukin-1 receptor type 1 isoform X1 [K04386]
- FASLG (116472296): tumor necrosis factor ligand superfamily member 6 isoform X1 [K04389]
- FAS (116457822): tumor necrosis factor receptor superfamily member 6 isoform X2 [K04390]
- 116480287: ras-related C3 botulinum toxin substrate 1-like [K04392]
- RAC1 (116810870): ras-related C3 botulinum toxin substrate 1 [K04392]
- CASP8 (116810454): caspase-8 isoform X1 [K04398; EC 3.4.22.61]
- CASP9 (116812958): caspase-9 isoform X1 [K04399; EC 3.4.22.62]
- MAP2K6 (116483711): dual specificity mitogen-activated protein kinase kinase 6 isoform X1 [K04433; EC 2.7.12.2]
- CRK (116458283): adapter molecule crk isoform X1 [K04438]
- CRKL (116458915): crk-like protein [K04438]
- MAPK12 (116458518): mitogen-activated protein kinase 12 isoform X2 [K04441; EC 2.7.11.24]
- MAPK11 (116458519): mitogen-activated protein kinase 11 isoform X1 [K04441; EC 2.7.11.24]
- MAPK14 (116459642): mitogen-activated protein kinase 14 isoform X1 [K04441; EC 2.7.11.24]
- MAPK13 (116459649): mitogen-activated protein kinase 13 [K04441; EC 2.7.11.24]
- NFATC1 (116468452): nuclear factor of activated T-cells, cytoplasmic 1 isoform X1 [K04446]
- ATF2 (116810639): cyclic AMP-dependent transcription factor ATF-2 [K04450]
- TP53 (116459052): cellular tumor antigen p53 [K04451]
- AKT3 (116457903): RAC-gamma serine/threonine-protein kinase isoform X1 [K04456; EC 2.7.11.1]
- AKT2 (116480683): RAC-beta serine/threonine-protein kinase [K04456; EC 2.7.11.1]
- AKT1 (116485139): RAC-alpha serine/threonine-protein kinase isoform X1 [K04456; EC 2.7.11.1]
- CHUK (116485121): inhibitor of nuclear factor kappa-B kinase subunit alpha isoform X1 [K04467; EC 2.7.11.10]
- CCND1 (116469117): G1/S-specific cyclin-D1 [K04503]
- 116469279: transforming protein RhoA-like [K04513]
- RHOA (116473478): transforming protein RhoA [K04513]
- ROCK1 (116468684): rho-associated protein kinase 1 isoform X1 [K04514; EC 2.7.11.39]
- IL1B (116483283): interleukin-1 beta [K04519]
- GNAO1 (116471265): guanine nucleotide-binding protein G(o) subunit alpha isoform X1 [K04534]
- GNB1 (116812793): guanine nucleotide-binding protein G(I)/G(S)/G(T) subunit beta-1 [K04536]
- 116463853: guanine nucleotide-binding protein G(I)/G(S)/G(T) subunit beta-2 isoform X1 [K04537]
- 116463857: guanine nucleotide-binding protein G(I)/G(S)/G(T) subunit beta-2 isoform X1 [K04537]
- GNB5 (116481481): guanine nucleotide-binding protein subunit beta-5 [K04539]
- GNG3 (116468899): guanine nucleotide-binding protein G(I)/G(S)/G(O) subunit gamma-3 [K04540]
- GNG4 (116457634): guanine nucleotide-binding protein G(I)/G(S)/G(O) subunit gamma-4 [K04541]
- 116457866: guanine nucleotide-binding protein G(I)/G(S)/G(O) subunit gamma-5-like [K04542]
- GNG5 (116469841): guanine nucleotide-binding protein G(I)/G(S)/G(O) subunit gamma-5 [K04542]
- 116476763: guanine nucleotide-binding protein G(I)/G(S)/G(O) subunit gamma-5 [K04542]
- 116477213: guanine nucleotide-binding protein G(I)/G(S)/G(O) subunit gamma-5-like [K04542]
- GNG5B (116811956): guanine nucleotide-binding protein G(I)/G(S)/G(O) subunit gamma-5B [K04542]
- GNG7 (116483152): guanine nucleotide-binding protein G(I)/G(S)/G(O) subunit gamma-7 [K04543]
- GNG8 (116478306): guanine nucleotide-binding protein G(I)/G(S)/G(O) subunit gamma-8 isoform X1 [K04544]
- GNG10 (116475542): guanine nucleotide-binding protein G(I)/G(S)/G(O) subunit gamma-10 [K04545]
- GNG11 (116814102): guanine nucleotide-binding protein G(I)/G(S)/G(O) subunit gamma-11 [K04546]
- GNG13 (116462301): guanine nucleotide-binding protein G(I)/G(S)/G(O) subunit gamma-13 [K04547]
- GNGT1 (116814103): guanine nucleotide-binding protein G(T) subunit gamma-T1 [K04548]
- GNGT2 (116474673): guanine nucleotide-binding protein G(I)/G(S)/G(O) subunit gamma-T2 [K04549]
- 116464223: guanine nucleotide-binding protein G(i) subunit alpha-2 isoform X1 [K04630]
- 116464225: guanine nucleotide-binding protein G(i) subunit alpha-2 [K04630]
- GNAI3 (116469652): guanine nucleotide-binding protein G(i) subunit alpha-3 [K04630]
- GNAI1 (116814165): guanine nucleotide-binding protein G(i) subunit alpha-1 [K04630]
- 116463273: guanine nucleotide-binding protein G(s) subunit alpha isoforms XLas isoform X1 [K04632]
- 116463274: neuroendocrine secretory protein 55 [K04632]
- 116463360: guanine nucleotide-binding protein G(s) subunit alpha isoforms XLas isoform X1 [K04632]
- 116463361: neuroendocrine secretory protein 55 [K04632]
- 116812065: guanine nucleotide-binding protein G(s) subunit alpha [K04632]
- GNAQ (116475178): guanine nucleotide-binding protein G(q) subunit alpha [K04634]
- GNA11 (116483096): guanine nucleotide-binding protein subunit alpha-11 [K04635]
- GNA13 (116458484): guanine nucleotide-binding protein subunit alpha-13 [K04639]
- SP1 (116481003): transcription factor Sp1 isoform X1 [K04684]
- RPS6KB2 (116469076): ribosomal protein S6 kinase beta-2 isoform X1 [K04688; EC 2.7.11.1]
- RPS6KB1 (116474442): ribosomal protein S6 kinase beta-1 isoform X1 [K04688; EC 2.7.11.1]
- STAT3 (116474863): signal transducer and activator of transcription 3 isoform X1 [K04692]
- BID (116459453): BH3-interacting domain death agonist [K04726]
- NFKBIA (116484638): NF-kappa-B inhibitor alpha [K04734]
- RELA (116469011): transcription factor p65 isoform X1 [K04735]
- ITPR1 (116466681): inositol 1,4,5-trisphosphate receptor type 1 isoform X1 [K04958]
- ITPR2 (116472793): inositol 1,4,5-trisphosphate receptor type 2 [K04959]
- ITPR3 (116459671): inositol 1,4,5-trisphosphate receptor type 3 isoform X1 [K04960]
- CXCR2 (116810312): C-X-C chemokine receptor type 2 [K05050]
- IL6R (116469359): interleukin-6 receptor subunit alpha isoform X1 [K05055]
- IL10RA (116476997): interleukin-10 receptor subunit alpha [K05134]
- IL10RB (116482630): interleukin-10 receptor subunit beta isoform X1 [K05135]
- IL6 (116813186): interleukin-6 isoform X1 [K05405]
- 116474111: C-C motif chemokine 3-like 1 [K05408]
- CCL3L3 (116474525): C-C motif chemokine 3-like 1 [K05408]
- TBK1 (116480802): serine/threonine-protein kinase TBK1 isoform X2 [K05410; EC 2.7.11.10]
- IRF3 (116478197): interferon regulatory factor 3 isoform X1 [K05411]
- 116458330: interferon alpha [K05414]
- 116458331: interferon alpha [K05414]
- 116458332: interferon alpha [K05414]
- 116458527: interferon alpha [K05414]
- 116458611: interferon alpha [K05414]
- 116458660: interferon alpha [K05414]
- IFNB1 (116458843): interferon beta [K05415]
- VEGFA (116459737): vascular endothelial growth factor A, long form isoform X1 [K05448]
- CX3CL1 (116471297): fractalkine [K05508]
- TAP1 (116460421): antigen peptide transporter 1 [K05653; EC 7.4.2.14]
- TAP2 (116460419): antigen peptide transporter 2 [K05654; EC 7.4.2.14]
- SRC (116461023): proto-oncogene tyrosine-protein kinase Src isoform X1 [K05704; EC 2.7.10.2]
- PTK2 (116813620): focal adhesion kinase 1 isoform X1 [K05725; EC 2.7.10.2]
- BCAR1 (116470814): breast cancer anti-estrogen resistance protein 1 isoform X1 [K05726]
- PXN (116477832): paxillin isoform X5 [K05760]
- PLCB4 (116461202): 1-phosphatidylinositol 4,5-bisphosphate phosphodiesterase beta-4 isoform X1 [K05858; EC 3.1.4.11]
- PLCB1 (116461370): 1-phosphatidylinositol 4,5-bisphosphate phosphodiesterase beta-1 isoform X2 [K05858; EC 3.1.4.11]
- PLCB3 (116468938): 1-phosphatidylinositol 4,5-bisphosphate phosphodiesterase beta-3 [K05858; EC 3.1.4.11]
- PLCB2 (116481969): 1-phosphatidylinositol 4,5-bisphosphate phosphodiesterase beta-2 isoform X6 [K05858; EC 3.1.4.11]
- CREB1 (116810385): cyclic AMP-responsive element-binding protein 1 isoform X3 [K05870]
- PTK2B (116461989): protein-tyrosine kinase 2-beta isoform X1 [K05871; EC 2.7.10.2]
- PPP3R2 (116475348): calcineurin subunit B type 2 [K06268]
- PPP3R1 (116483520): calcineurin subunit B type 1 isoform X2 [K06268]
- ITGAV (116810565): integrin alpha-V isoform X1 [K06487]
- ITGB3 (116475015): integrin beta-3 [K06493]
- RB1 (116467261): retinoblastoma-associated protein isoform X1 [K06618]
- E2F3 (116459750): transcription factor E2F3 isoform X2 [K06620]
- 116458431: cyclin-dependent kinase inhibitor 2A [K06621]
- CDKN1A (116460475): cyclin-dependent kinase inhibitor 1 isoform X1 [K06625]
- MDM2 (116478988): E3 ubiquitin-protein ligase Mdm2 isoform X2 [K06643; EC 2.3.2.27]
- 116459773: saoe class I histocompatibility antigen, A alpha chain-like [K06751]
- 116460053: patr class I histocompatibility antigen, A-126 alpha chain [K06751]
- 116460055: patr class I histocompatibility antigen, alpha chain E isoform X1 [K06751]
- 116460058: patr class I histocompatibility antigen, CH28 alpha chain [K06751]
- 116460103: class I histocompatibility antigen, Gogo-B*0102 alpha chain isoform X1 [K06751]
- MTOR (116812918): serine/threonine-protein kinase mTOR isoform X1 [K07203; EC 2.7.11.1]
- EIF4EBP1 (116461880): eukaryotic translation initiation factor 4E-binding protein 1 [K07205]
- TSC1 (116475805): hamartin isoform X1 [K07206]
- TSC2 (116462653): tuberin isoform X1 [K07207]
- RHEB (116814554): GTP-binding protein Rheb [K07208]
- IKBKB (116461632): inhibitor of nuclear factor kappa-B kinase subunit beta isoform X1 [K07209; EC 2.7.11.10]
- IKBKG (116464818): NF-kappa-B essential modulator isoform X2 [K07210]
- ARHGEF12 (116477072): rho guanine nucleotide exchange factor 12 isoform X1 [K07532]
- GNB3 (116472600): guanine nucleotide-binding protein G(I)/G(S)/G(T) subunit beta-3 [K07825]
- GNG2 (116484566): guanine nucleotide-binding protein G(I)/G(S)/G(O) subunit gamma-2 isoform X3 [K07826]
- KRAS (116472788): GTPase KRas isoform X1 [K07827]
- NRAS (116469568): GTPase NRas [K07828]
- RAC2 (116458566): ras-related C3 botulinum toxin substrate 2 [K07860]
- RAC3 (116483790): ras-related C3 botulinum toxin substrate 3 [K07861]
- ADCY1 (116812469): adenylate cyclase type 1 [K08041; EC 4.6.1.1]
- ADCY2 (116457100): LOW QUALITY PROTEIN: adenylate cyclase type 2 [K08042; EC 4.6.1.1]
- ADCY3 (116480405): adenylate cyclase type 3 isoform X1 [K08043; EC 4.6.1.1]
- ADCY4 (116484980): adenylate cyclase type 4 isoform X1 [K08044; EC 4.6.1.1]
- ADCY5 (116466852): adenylate cyclase type 5 [K08045; EC 4.6.1.1]
- ADCY6 (116461805): adenylate cyclase type 6 [K08046; EC 4.6.1.1]
- ADCY7 (116471246): adenylate cyclase type 7 isoform X1 [K08047; EC 4.6.1.1]
- ADCY8 (116813595): adenylate cyclase type 8 isoform X1 [K08048; EC 4.6.1.1]
- ADCY9 (116462297): adenylate cyclase type 9 isoform X2 [K08049; EC 4.6.1.1]
- B2M (116482632): beta-2-microglobulin isoform X1 [K08055]
- 116464358: protein disulfide-isomerase A3 [K08056; EC 5.3.4.1]
- 116464361: protein disulfide-isomerase A3 [K08056; EC 5.3.4.1]
- CALR (116478555): calreticulin [K08057]
- TAPBP (116459839): tapasin isoform X1 [K08058]
- 116471160: cytochrome c [K08738]
- 116476907: cytochrome c [K08738]
- 116809676: cytochrome c [K08738]
- 116811446: cytochrome c [K08738]
- 116812987: cytochrome c [K08738]
- CREB5 (116812715): cyclic AMP-responsive element-binding protein 5 isoform X5 [K09047]
- CREB3L4 (116469376): cyclic AMP-responsive element-binding protein 3-like protein 4 isoform X1 [K09048]
- CREB3 (116475074): cyclic AMP-responsive element-binding protein 3 [K09048]
- CREB3L1 (116476303): cyclic AMP-responsive element-binding protein 3-like protein 1 [K09048]
- CREB3L3 (116483538): cyclic AMP-responsive element-binding protein 3-like protein 3 isoform X1 [K09048]
- CREB3L2 (116814406): cyclic AMP-responsive element-binding protein 3-like protein 2 [K09048]
- 116460313: cyclic AMP-dependent transcription factor ATF-6 beta [K09049]
- E2F2 (116813063): transcription factor E2F2 isoform X1 [K09389]
- TRAF5 (116457552): TNF receptor-associated factor 5 [K09849]
- CXCL8 (116467002): interleukin-8 [K10030]
- CXCL12 (116461227): stromal cell-derived factor 1 isoform X2 [K10031]
- JAK1 (116457829): tyrosine-protein kinase JAK1 isoform X1 [K11217; EC 2.7.10.2]
- PTGS2 (116457725): prostaglandin G/H synthase 2 [K11987; EC 1.14.99.1]
- 116464494: rho guanine nucleotide exchange factor 1 isoform X1 [K12330]
- ARHGEF1 (116480613): rho guanine nucleotide exchange factor 1 [K12330]
- ARHGEF11 (116469255): rho guanine nucleotide exchange factor 11 isoform X1 [K12331]
- CCL5 (116474527): C-C motif chemokine 5 [K12499]
- STING1 (116471574): stimulator of interferon genes protein isoform X1 [K12654]
- 116474526: C-C motif chemokine 4 [K12964]
- BAK1 (116459971): bcl-2 homologous antagonist/killer isoform X1 [K14021]
- 116813623: LOW QUALITY PROTEIN: bcl-2 homologous antagonist/killer-like [K14021]
- 116474482: C-C motif chemokine 2 isoform X1 [K14624]
- AKAP13 (116482435): A-kinase anchor protein 13 isoform X4 [K16529]
- NFATC2 (116461045): nuclear factor of activated T-cells, cytoplasmic 2 isoform X1 [K17332]
- NFATC3 (116471414): nuclear factor of activated T-cells, cytoplasmic 3 isoform X2 [K17333]
- NFATC4 (116484619): nuclear factor of activated T-cells, cytoplasmic 4 isoform X2 [K17334]
- ROCK2 (116480242): rho-associated protein kinase 2 [K17388; EC 2.7.11.39]
- E2F1 (116461337): transcription factor E2F1 [K17454]
- CGAS (116468920): cyclic GMP-AMP synthase [K17834; EC 2.7.7.86]
- PRKCB (116471147): protein kinase C beta type isoform X1 [K19662; EC 2.7.11.13]
- PRKCG (116479165): protein kinase C gamma type [K19663; EC 2.7.11.13]
- TAPBPL (116472575): tapasin-related protein [K28445]
